Biotin-Carboxyl Carrier Protein Assembly (SMP0361425, PW367247)

Organism: Paraprevotella xylaniphila YIT 11841
Category: Metabolite Pathway / Metabolic
Propagated by homology from SMP0002079

Reactions among these elements
1. Adenosine triphosphate + Biotin + Biotin-Carboxyl Carrying Protein => Hydrogen Ion + Adenosine monophosphate + Pyrophosphate + Biotinylated [BCCP monomer]; catalysed by biotin-[acetyl-CoA carboxylase] synthetase
2. Biotinylated [BCCP monomer] => a biotinylated [BCCP dimer]

Genes in the diagram
HMPREF9442_03032, HMPREF9442_03249

Compounds and other labels in the diagram
a biotinylated [BCCP dimer]; Acetyl-CoA; Adenosine diphosphate; Adenosine monophosphate; Adenosine triphosphate; Biotin; Biotin-Carboxyl Carrying Protein; Biotinylated [BCCP monomer]; carboxylated-biotinylated [BCCP dimer]; Hydrogen carbonate; Hydrogen Ion; Malonyl-CoA; Phosphate; Protein; Pyrophosphate; Water

Summary
The assembly of a biotin-carboxyl carrier protein starts with a biotin carboxyl carrier protein monomer interacting with an ATP, and a biotin through a biotin -acetyl-coa-carboxylase ligase resulting in the release of a hydrogen ion, an AMP, a diphosphate and a biotynylated BCCP monomer. The latter compound reacts spontaneously to create a biotinylated BCCP dimer. This compound in turn reacts with a hydrogen carbonate and an ATP driven biotin carboxylase resulting in the release of ADP, a hydrogen Ion , a phosphate and a carboxylated biotinylated BCCP dimer. This complex can be degraded by reacting with water, an acetyl0CoA, and an ATP driven acetyl-CoA carboxyltransferase resulting in the release of a hydrogen ion, a phosphate, an ADP, a malonyl-CoA and a biotynylated BCCP dimer